Ubiquinone biosynthesis in Lutimonas YSD2104

Genome GCF_030503675.1 (Bacteroidota); 3 of 9 orthologous groups present.

- UbiA, 4-hydroxybenzoate polyprenyltransferase (COG0382; EC 2.5.1.39): QZH61_RS01060 (WP_302044471.1, 314 aa), QZH61_RS08800 (WP_302042964.1, 285 aa)
  an all-trans-polyprenyl diphosphate + 4-hydroxybenzoate = a 4-hydroxy-3-(all-trans-polyprenyl)benzoate + diphosphate
- AarF, Probable protein kinase of UbiI (COG0661): QZH61_RS08640 (WP_302042934.1, 436 aa)
- UbiG, 2-polyprenyl-6-hydroxyphenol methylase (COG2227; EC 2.1.1.222): QZH61_RS00090 (WP_302044289.1, 299 aa), QZH61_RS02035 (WP_302044653.1, 215 aa), QZH61_RS02075 (WP_302044661.1, 295 aa), QZH61_RS06885 (WP_302045561.1, 403 aa), QZH61_RS09945 (WP_302043180.1, 237 aa), QZH61_RS11755 (WP_302043522.1, 209 aa)
  a 3-(all-trans-polyprenyl)benzene-1,2-diol + S-adenosyl-L-methionine = a 2-methoxy-6-(all-trans-polyprenyl)phenol + S-adenosyl-L-homocysteine + H(+)
Not found in this genome: UbiC (COG3161), UbiD (COG0043), UbiX (COG0163), UbiH (COG0654), COQ7 (COG2941), COQ4 (COG5031)
